Disease: meningococcal meningitis
Species: Mus musculus
Database: Rat Genome Database disease ontology annotations
Description: A bacterial meningitis that has material basis in Neisseria meningitidis infection.
Identifier: DOID:0080176
Synonyms: meningococcic meningitis
Parent terms: is a Meningococcal Infections; is a bacterial meningitis
Evidence codes: ISO sequence orthology

Genes annotated directly (10):
- Nod2 (nucleotide-binding oligomerization domain containing 2): susceptibility, ISO PMID:23691182
- Cfp (complement factor properdin): ISO from CTD PMID:10909851
- Mmp13 (matrix metallopeptidase 13): ISO PMID:10430840
- Slc11a1 (solute carrier family 11 (proton-coupled divalent metal ion transporters), member 1): ISO from CTD PMID:16597321
- Tlr4 (toll-like receptor 4): susceptibility, ISO PMID:23691182
- C9 (complement component 9): ISO from CTD PMID:9570574
- Tlr2 (toll-like receptor 2): susceptibility, ISO PMID:23691182
- Marco (macrophage receptor with collagenous structure): ISO PMID:21299846
- Cd46 (CD46 antigen, complement regulatory protein): ISO PMID:12869763
- Mmp9 (matrix metallopeptidase 9): ISO PMID:10430840
